CDP-diacylglycerol biosynthesis in Anser cygnoides

Class: Phospholipid metabolism. Proteins placed by automatic annotation (unreviewed entries).

Sub-pathway: CDP-diacylglycerol from sn-glycerol 3-phosphate
Step 1 of 3: glycerol-3-phosphate 1-O-acyltransferase (EC 2.3.1.15). Genes: GPAM (A0A8B9DP04)
  sn-glycerol 3-phosphate + an acyl-CoA = a 1-acyl-sn-glycero-3-phosphate + CoA [RHEA:15325]
  sn-glycerol 3-phosphate + hexadecanoyl-CoA = 1-hexadecanoyl-sn-glycero-3-phosphate + CoA [RHEA:35723]
  sn-glycerol 3-phosphate + (9Z)-octadecenoyl-CoA = 1-(9Z-octadecenoyl)-sn-glycero-3-phosphate + CoA [RHEA:37199]
  dodecanoyl-CoA + sn-glycerol 3-phosphate = 1-dodecanoyl-sn-glycerol 3-phosphate + CoA [RHEA:35727]
  (9Z,12Z)-octadecadienoyl-CoA + sn-glycerol 3-phosphate = 1-(9Z,12Z)-octadecadienoyl-sn-glycero-3-phosphate + CoA [RHEA:37203]
  sn-glycerol 3-phosphate + octadecanoyl-CoA = 1-octadecanoyl-sn-glycero-3-phosphate + CoA [RHEA:37195]
  1-acyl-sn-glycero-3-phospho-(1'-sn-glycerol) + an acyl-CoA = a 1,2-diacyl-sn-glycero-3-phospho-(1'-sn-glycerol) + CoA [RHEA:33203]
Step 3 of 3: phosphatidate cytidylyltransferase (EC 2.7.7.41). Genes: ENSACDG00005010730.1 (A0A8B9DZU0)
  a 1,2-diacyl-sn-glycero-3-phosphate + CTP + H(+) = a CDP-1,2-diacyl-sn-glycerol + diphosphate [RHEA:16229]
Step 3 of 3: phosphatidate cytidylyltransferase (EC 2.7.7.41). Genes: ENSACDG00005001164.1 (A0A8B9D8S2)
  a 1,2-diacyl-sn-glycero-3-phosphate + CTP + H(+) = a CDP-1,2-diacyl-sn-glycerol + diphosphate [RHEA:16229]
  1-hexadecanoyl-2-(5Z,8Z,11Z,14Z-eicosatetraenoyl)-sn-glycero-3-phosphate + CTP + H(+) = 1-hexadecanoyl-2-(5Z,8Z,11Z,14Z-eicosatetraenoyl)-sn-glycero-3-cytidine-5'-diphosphate + diphosphate [RHEA:45652]
  1-octadecanoyl-2-(5Z,8Z,11Z,14Z-eicosatetraenoyl)-sn-glycero-3-phosphate + CTP + H(+) = 1-octadecanoyl-2-(5Z,8Z,11Z,14Z-eicosatetraenoyl)-sn-glycero-3-cytidine-5'-diphosphate + diphosphate [RHEA:45648]
  1-octadecanoyl-2-(9Z-octadecenoyl)-sn-glycero-3-phosphate + CTP + H(+) = 1-octadecanoyl-2-(9Z-octadecenoyl)-sn-glycero-3-cytidine-5'-diphosphate + diphosphate [RHEA:45664]
  1-octadecanoyl-2-(4Z,7Z,10Z,13Z,16Z,19Z-docosahexaenoyl)-sn-glycero-3-phosphate + CTP + H(+) = 1-octadecanoyl-2-(4Z,7Z,10Z,13Z,16Z,19Z-docosahexaenoyl)-sn-glycero-3-cytidine-5'-diphosphate + diphosphate [RHEA:45668]
  1,2-di-(9Z-octadecenoyl)-sn-glycero-3-phosphate + CTP + H(+) = 1,2-di-(9Z-octadecenoyl)-sn-glycero-3-cytidine-5'-diphosphate + diphosphate [RHEA:45676]
  1,2-di-(9Z,12Z-octadecadienoyl)-sn-glycero-3-phosphate + CTP + H(+) = 1,2-di-(9Z,12Z-octadecadienoyl)-sn-glycero-3-cytidine-5'-diphosphate + diphosphate [RHEA:45672]
  1-octadecanoyl-2-(9Z,12Z-octadecadienoyl)-sn-glycero-3-phosphate + CTP + H(+) = 1-octadecanoyl-2-(9Z,12Z-octadecadienoyl)-sn-glycero-3-cytidine-5'-diphosphate + diphosphate [RHEA:45660]
  1,2-di-(5Z,8Z,11Z,14Z)-eicosatetraenoyl-sn-glycero-3-phosphate + CTP + H(+) = 1,2-di-(5Z,8Z,11Z,14Z-eicosatetraenoyl)-sn-glycero-3-cytidine-5'-diphosphate + diphosphate [RHEA:45656]
Step 3 of 3: phosphatidate cytidylyltransferase (EC 2.7.7.41). Genes: ENSACDG00005001164.1 (A0A8B9D3T8)
  a 1,2-diacyl-sn-glycero-3-phosphate + CTP + H(+) = a CDP-1,2-diacyl-sn-glycerol + diphosphate [RHEA:16229]
  1-octadecanoyl-2-(9Z,12Z-octadecadienoyl)-sn-glycero-3-phosphate + CTP + H(+) = 1-octadecanoyl-2-(9Z,12Z-octadecadienoyl)-sn-glycero-3-cytidine-5'-diphosphate + diphosphate [RHEA:45660]
  1-octadecanoyl-2-(4Z,7Z,10Z,13Z,16Z,19Z-docosahexaenoyl)-sn-glycero-3-phosphate + CTP + H(+) = 1-octadecanoyl-2-(4Z,7Z,10Z,13Z,16Z,19Z-docosahexaenoyl)-sn-glycero-3-cytidine-5'-diphosphate + diphosphate [RHEA:45668]
  1-hexadecanoyl-2-(5Z,8Z,11Z,14Z-eicosatetraenoyl)-sn-glycero-3-phosphate + CTP + H(+) = 1-hexadecanoyl-2-(5Z,8Z,11Z,14Z-eicosatetraenoyl)-sn-glycero-3-cytidine-5'-diphosphate + diphosphate [RHEA:45652]
  1,2-di-(9Z-octadecenoyl)-sn-glycero-3-phosphate + CTP + H(+) = 1,2-di-(9Z-octadecenoyl)-sn-glycero-3-cytidine-5'-diphosphate + diphosphate [RHEA:45676]
  1,2-di-(5Z,8Z,11Z,14Z)-eicosatetraenoyl-sn-glycero-3-phosphate + CTP + H(+) = 1,2-di-(5Z,8Z,11Z,14Z-eicosatetraenoyl)-sn-glycero-3-cytidine-5'-diphosphate + diphosphate [RHEA:45656]
  1,2-di-(9Z,12Z-octadecadienoyl)-sn-glycero-3-phosphate + CTP + H(+) = 1,2-di-(9Z,12Z-octadecadienoyl)-sn-glycero-3-cytidine-5'-diphosphate + diphosphate [RHEA:45672]
  1-octadecanoyl-2-(5Z,8Z,11Z,14Z-eicosatetraenoyl)-sn-glycero-3-phosphate + CTP + H(+) = 1-octadecanoyl-2-(5Z,8Z,11Z,14Z-eicosatetraenoyl)-sn-glycero-3-cytidine-5'-diphosphate + diphosphate [RHEA:45648]
  1-octadecanoyl-2-(9Z-octadecenoyl)-sn-glycero-3-phosphate + CTP + H(+) = 1-octadecanoyl-2-(9Z-octadecenoyl)-sn-glycero-3-cytidine-5'-diphosphate + diphosphate [RHEA:45664]
Step 3 of 3: phosphatidate cytidylyltransferase (EC 2.7.7.41). Genes: CDS2 (A0A8B9EQ51)
  a 1,2-diacyl-sn-glycero-3-phosphate + CTP + H(+) = a CDP-1,2-diacyl-sn-glycerol + diphosphate [RHEA:16229]
  1-octadecanoyl-2-(9Z-octadecenoyl)-sn-glycero-3-phosphate + CTP + H(+) = 1-octadecanoyl-2-(9Z-octadecenoyl)-sn-glycero-3-cytidine-5'-diphosphate + diphosphate [RHEA:45664]
  1-octadecanoyl-2-(5Z,8Z,11Z,14Z-eicosatetraenoyl)-sn-glycero-3-phosphate + CTP + H(+) = 1-octadecanoyl-2-(5Z,8Z,11Z,14Z-eicosatetraenoyl)-sn-glycero-3-cytidine-5'-diphosphate + diphosphate [RHEA:45648]
  1-octadecanoyl-2-(9Z,12Z-octadecadienoyl)-sn-glycero-3-phosphate + CTP + H(+) = 1-octadecanoyl-2-(9Z,12Z-octadecadienoyl)-sn-glycero-3-cytidine-5'-diphosphate + diphosphate [RHEA:45660]
  1-hexadecanoyl-2-(5Z,8Z,11Z,14Z-eicosatetraenoyl)-sn-glycero-3-phosphate + CTP + H(+) = 1-hexadecanoyl-2-(5Z,8Z,11Z,14Z-eicosatetraenoyl)-sn-glycero-3-cytidine-5'-diphosphate + diphosphate [RHEA:45652]
  1,2-di-(5Z,8Z,11Z,14Z)-eicosatetraenoyl-sn-glycero-3-phosphate + CTP + H(+) = 1,2-di-(5Z,8Z,11Z,14Z-eicosatetraenoyl)-sn-glycero-3-cytidine-5'-diphosphate + diphosphate [RHEA:45656]
  1,2-di-(9Z-octadecenoyl)-sn-glycero-3-phosphate + CTP + H(+) = 1,2-di-(9Z-octadecenoyl)-sn-glycero-3-cytidine-5'-diphosphate + diphosphate [RHEA:45676]
  1-octadecanoyl-2-(4Z,7Z,10Z,13Z,16Z,19Z-docosahexaenoyl)-sn-glycero-3-phosphate + CTP + H(+) = 1-octadecanoyl-2-(4Z,7Z,10Z,13Z,16Z,19Z-docosahexaenoyl)-sn-glycero-3-cytidine-5'-diphosphate + diphosphate [RHEA:45668]
  1,2-di-(9Z,12Z-octadecadienoyl)-sn-glycero-3-phosphate + CTP + H(+) = 1,2-di-(9Z,12Z-octadecadienoyl)-sn-glycero-3-cytidine-5'-diphosphate + diphosphate [RHEA:45672]

Not placed at a step:
Other members. Genes: ENSACDG00005001164.1 (A0A8B9IE48)
